UMP biosynthesis via de novo pathway in Alkalibacterium olivapovliticus

Class: Pyrimidine metabolism. Proteins placed by automatic annotation (unreviewed entries).

Sub-pathway: (S)-dihydroorotate from bicarbonate
Step 1 of 3: carbamoyl-phosphate synthase (glutamine-hydrolyzing) (EC 6.3.5.5); glutaminase (EC 3.5.1.2). Genes: carA (CLV38_10250, A0A2T0WAZ1)
  hydrogencarbonate + L-glutamine + 2 ATP + H2O = carbamoyl phosphate + L-glutamate + 2 ADP + phosphate + 2 H(+) [RHEA:18633]
  L-glutamine + H2O = L-glutamate + NH4(+) [RHEA:15889]
Step 1 of 3: carbamoyl-phosphate synthase (glutamine-hydrolyzing) (EC 6.3.5.5); carbamoyl-phosphate synthase (ammonia) (EC 6.3.4.16). Genes: carB (CLV38_10249, A0A2T0WB00)
  hydrogencarbonate + L-glutamine + 2 ATP + H2O = carbamoyl phosphate + L-glutamate + 2 ADP + phosphate + 2 H(+) [RHEA:18633]
  hydrogencarbonate + NH4(+) + 2 ATP = carbamoyl phosphate + 2 ADP + phosphate + 2 H(+) [RHEA:18029]
Step 2 of 3: aspartate carbamoyltransferase (EC 2.1.3.2). Genes: pyrB (CLV38_10252, A0A2T0WAY2)
  carbamoyl phosphate + L-aspartate = N-carbamoyl-L-aspartate + phosphate + H(+) [RHEA:20013]
Step 3 of 3: dihydroorotase (EC 3.5.2.3). Genes: pyrC (CLV38_10251, A0A2T0WAY7)
  (S)-dihydroorotate + H2O = N-carbamoyl-L-aspartate + H(+) [RHEA:24296]

Sub-pathway: UMP from orotate
Step 1 of 2: orotate phosphoribosyltransferase (EC 2.4.2.10). Genes: pyrE (CLV38_10246, A0A2T0WBG0)
  orotidine 5'-phosphate + diphosphate = orotate + 5-phospho-alpha-D-ribose 1-diphosphate [RHEA:10380]
Step 2 of 2: orotidine-5'-phosphate decarboxylase (EC 4.1.1.23). Genes: pyrF (CLV38_10247, A0A2T0WAX4)
  orotidine 5'-phosphate + H(+) = UMP + CO2 [RHEA:11596]

Not placed at a step:
Member: dihydroorotate oxidase (fumarate) (EC 1.3.98.1). Genes: pyrD (CLV38_10248, A0A2T0WB61)
  (S)-dihydroorotate + fumarate = orotate + succinate [RHEA:30059]
  (S)-dihydroorotate + A = orotate + AH2 [RHEA:18073]
